Organism: Grimontia hollisae CIP 101886
Category: Metabolite Pathway / Metabolic
Propagated by homology from SMP0002097

## Summary
Spermidine metabolism starts with S-adenosyl-L-methionine reacting with a hydrogen ion through a adenosylmethionine decarboxylase resulting in the release of a carbon dioxide and a S-adenosyl 3-(methylthio)propylamine. The later compound in turn reacts with putrescine resulting in the release of a hydrogen ion, a spermidine and a S-methyl-5'-thioadenosine. S-methyl-5'-thioadenosine in turn reacts with a water molecule through a 5-methylthioadenosine nucleosidase resulting in the release of a adenine and a S-methyl-5-thio-D-ribose which in in turn is released into the environment.

## Reactions among these elements
1. 5'-S-methyl-5'-thioadenosine + Water => 5-Methylthioribose + Adenine; catalyst: 5'-methylthioadenosine/S-adenosylhomocysteine nucleosidase

## Proteins
Oxidoreductase;  5'-methylthioadenosine/S-adenosylhomocysteine nucleosidase

## Genes in the diagram
VHA_001602, speE, mtnN

## Compounds and other labels in the diagram
5'-S-methyl-5'-thioadenosine; 5-Methylthioribose; Adenine; Carbon dioxide; Hydrogen Ion; Magnesium; Putrescine; Pyruvic acid; S-Adenosylmethioninamine; S-Adenosylmethionine; Spermidine; Water

Pathway: Spermidine Biosynthesis and Metabolism (SMP0503341)